# RNA processing > mRNA silencing > transacting siRNA pathway > ssRNA polymerase (RDR6)

Organism: Digitaria exilis
Source: MapMan bin assignment (PLAZA 5.0)

Genes assigned to this bin (3):
- Dexi6A01G0007690
- Dexi6B01G0006420
- Dexi6B01G0006430

Identifier: 16.9.1.1
Parent bin: RNA processing > mRNA silencing > transacting siRNA pathway
